Organism: Canis lupus familiaris
Source: Rat Genome Database Pathway Ontology annotations
Evidence codes: ISO sequence orthology

Genes annotated directly (26):
- A2M (alpha-2-macroglobulin): ISO PMID:12809600
- ATF3 (activating transcription factor 3): ISO PMID:16322555
- B9D2 (B9 domain containing 2): ISO from PID; ISO PMID:15109563
- CREB1 (cAMP responsive element binding protein 1): ISO PMID:16891311
- CREBBP (CREB binding protein): ISO PMID:16322555
- DCN (decorin): ISO PMID:12809600
- FKBP1A (FKBP prolyl isomerase 1A): ISO from PID; ISO PMID:12809600
- FOXH1 (forkhead box H1): ISO PMID:16322555
- FOXO1 (forkhead box O1): ISO PMID:16322555
- FOXO3 (forkhead box O3): ISO PMID:16322555
- FOXO4 (forkhead box O4): ISO PMID:16322555
- RUNX1 (RUNX family transcription factor 1): ISO PMID:16322555
- RUNX2 (RUNX family transcription factor 2): ISO PMID:16322555
- RUNX3 (RUNX family transcription factor 3): ISO PMID:16322555
- SMAD2 (SMAD family member 2): ISO from PID; ISO PMID:12809600; ISO PMID:16959941
- SMAD3 (SMAD family member 3): ISO from PID; ISO PMID:12702545; ISO PMID:12809600
- SMAD4 (SMAD family member 4): ISO from PID; ISO PMID:12809600; ISO PMID:16959941
- SMAD7 (SMAD family member 7): ISO from PID; ISO PMID:12809600
- SMURF1 (SMAD specific E3 ubiquitin protein ligase 1): ISO from PID; ISO PMID:12809600
- SMURF2 (SMAD specific E3 ubiquitin protein ligase 2): ISO from PID; ISO PMID:12809600
- TGFB2 (transforming growth factor beta 2): ISO from PID; ISO PMID:15109563
- TGFB3 (transforming growth factor beta 3): ISO from PID; ISO PMID:12809600
- TGFBR1 (transforming growth factor beta receptor 1): ISO from PID; ISO PMID:12809600; ISO PMID:18684975
- TGFBR2 (transforming growth factor beta receptor 2): ISO from PID; ISO PMID:12809600; ISO PMID:18684975
- TGFBR3 (transforming growth factor beta receptor 3): ISO from PID; ISO PMID:12809600
- ZFYVE9 (zinc finger FYVE-type containing 9): ISO from PID; ISO PMID:12809600

Genes annotated directly: ISO from PID (40):
- TAB2 (TGF-beta activated kinase 1 (MAP3K7) binding protein 2)
- YWHAE (tyrosine 3-monooxygenase/tryptophan 5-monooxygenase activation protein epsilon)
- PPP1R15A (protein phosphatase 1 regulatory subunit 15A)
- CTNNB1 (catenin beta 1)
- PPP2CA (protein phosphatase 2 catalytic subunit alpha)
- CAMK2A (calcium/calmodulin dependent protein kinase II alpha)
- GRB2 (growth factor receptor bound protein 2)
- OCLN (occludin)
- ZFYVE16 (zinc finger FYVE-type containing 16)
- YAP1 (Yes1 associated transcriptional regulator)
- CCN2 (cellular communication network factor 2)
- TAB1 (TGF-beta activated kinase 1 (MAP3K7) binding protein 1)
- DAXX (death domain associated protein)
- EIF2A (eukaryotic translation initiation factor 2A)
- XIAP (X-linked inhibitor of apoptosis)
- MAP3K7 (mitogen-activated protein kinase kinase kinase 7)
- SHC1 (SHC adaptor protein 1)
- TGFBRAP1 (transforming growth factor beta receptor associated protein 1)
- SPTBN1 (spectrin beta, non-erythrocytic 1)
- WWP1 (WW domain containing E3 ubiquitin protein ligase 1)
- PARD6A (par-6 family cell polarity regulator alpha)
- RHOA (ras homolog family member A)
- ARRB2 (arrestin beta 2)
- ITCH (itchy E3 ubiquitin protein ligase)
- DYNLRB1 (dynein light chain roadblock-type 1)
- SOS1 (SOS Ras/Rac guanine nucleotide exchange factor 1)
- NEDD4L (NEDD4 like E3 ubiquitin protein ligase)
- PPP1CA (protein phosphatase 1 catalytic subunit alpha)
- PPP2R2A (protein phosphatase 2 regulatory subunit Balpha)
- PPP2CB (protein phosphatase 2 catalytic subunit beta)
- AXIN1 (axin 1)
- BAMBI (BMP and activin membrane bound inhibitor)
- STRAP (serine/threonine kinase receptor associated protein)
- RPS6KB1 (ribosomal protein S6 kinase B1)
- SKIL (SKI like proto-oncogene)
- CAV1 (caveolin 1)
- RNF111 (ring finger protein 111)
- PDPK1 (3-phosphoinositide dependent protein kinase 1)
- DACT2 (dishevelled binding antagonist of beta catenin 2)
- PML (PML nuclear body scaffold)

Pathway: transforming growth factor-beta Smad dependent signaling pathway
Transforming growth factor-beta (TGF-beta) signaling is one of the best characterized modules of the Tgf-b superfamily pathways. Binding to the type II receptor leads to activation of the type I receptor and subsequent activation of the Smad pathway. Nuclear translocation of Smad(s) and interaction with transcription factors leads to activation or repression of many genes.
Identifier: PW:0000490
Parent terms: is a transforming growth factor-beta signaling pathway; is a signaling pathway pertinent to development
Child terms with annotated genes: altered transforming growth factor-beta Smad dependent signaling pathway (7)
